# Valine, leucine and isoleucine biosynthesis - Syngnathoides biaculeatus (alligator pipefish)
KEGG pathway sbia00290
Organism: Syngnathoides biaculeatus (alligator pipefish) (Eukaryotes > Animals > Fishes > other Teleostei)
Derived from the reference map by orthology, which does not show that the pathway is active here.
Class: Metabolism > Amino acid metabolism

## Reactions
  3-Methyl-2-oxobutanoic acid => L-Valine. L-Valine + 2-Oxoglutarate <=> 3-Methyl-2-oxobutanoic acid + L-Glutamate (R01214, EC 2.6.1.42). Catalysed by branched-chain amino acid aminotransferase: bcat2 (133514918).
  (S)-3-Methyl-2-oxopentanoic acid => L-Isoleucine. L-Isoleucine + 2-Oxoglutarate <=> (S)-3-Methyl-2-oxopentanoic acid + L-Glutamate (R02199, EC 2.6.1.42). Catalysed by branched-chain amino acid aminotransferase: bcat2.
  L-Threonine => 2-Oxobutanoate. L-Threonine <=> 2-Oxobutanoate + Ammonia (R00996, EC 4.3.1.19). Catalysed by threonine dehydratase: 133509484.
  L-Leucine <=> 4-Methyl-2-oxopentanoate. L-Leucine + 2-Oxoglutarate <=> 4-Methyl-2-oxopentanoate + L-Glutamate (R01090, EC 2.6.1.42). Catalysed by branched-chain amino acid aminotransferase: bcat2.
